Protein biosynthesis > ribosome biogenesis > small ribosomal subunit (SSU) > SSU processome > pre-40S ribosomal subunit nuclear assembly > UtpC module > assembly factor (RRP7)
Lolium perenne, MapMan bin assignment (PLAZA 5.0)

Identifier: 17.1.3.2.1.4.2
Parent bin: Protein biosynthesis > ribosome biogenesis > small ribosomal subunit (SSU) > SSU processome > pre-40S ribosomal subunit nuclear assembly > UtpC module

Genes assigned to this bin (2):
- V3.Lp_chr4_0G22140
- V3.Lp_chr6_0G15038
